MapMan bin: Cell cycle organisation > cytokinesis > phragmoplast disassembly > Katanin ATP-dependent microtubule severing complex > regulatory component
Species: Miscanthus sinensis
Database: MapMan bin assignment (PLAZA 5.0)
Identifier: 13.4.4.2.2
Parent bin: Cell cycle organisation > cytokinesis > phragmoplast disassembly > Katanin ATP-dependent microtubule severing complex

Genes assigned to this bin (6):
Misin01G192600, Misin02G184300, Misin05G292000, Misin06G282100, Misin11G250000, Misin12G275500
